Organism: Juglans regia. Proteins placed by automatic annotation (unreviewed entries).

Other members. Genes: LOC108980824 (A0A2I4DJQ0), LOC108984855 (A0A2I4DZ99), LOC108985118 (A0A2I4E0A8), LOC108988184 (A0A2I4EBV3), LOC108988198 (A0A2I4EBY8), LOC108990007 (A0A2I4EJ02), LOC108991537 (A0A2I4EPP1), LOC108993438 (A0A2I4EWZ3), LOC108995912 (A0A2I4F651), LOC108996558 (A0A2I4F8S9), LOC109006652 (A0A2I4GCB1), LOC109010078 (A0A2I4GR10), LOC109012798 (A0A2I4H1Z6), LOC109013899 (A0A2I4H6C7), LOC109014322 (A0A2I4H826), LOC109014385 (A0A2I4H8B8), LOC109015001 (A0A2I4HA67), LOC118343697 (A0A6P9EA19), LOC109005138 (A0A6P9EP38), LOC108980247 (A0A6P9EUF2)

Pathway: pectin biosynthesis (glycan metabolism) in Juglans regia.
